Pathway: Fatty acid biosynthesis - Clostridioides difficile 630
KEGG pathway pdc00061
Organism: Clostridioides difficile 630 (Prokaryotes > Bacteria > Clostridia > Clostridioides)
Projected from a reference pathway through KEGG orthologs, so not all of it need apply to this organism.
Class: Metabolism > Lipid metabolism

## Fatty acid biosynthesis, elongation (module M00083, complete in this genome)
(1) Acetyl-[acyl-carrier protein] + Malonyl-[acyl-carrier protein] => Acetoacetyl-[acp]. Acetyl-[acyl-carrier protein] + Malonyl-[acyl-carrier protein] <=> Acetoacetyl-[acp] + CO2 + Acyl-carrier protein (R04355, EC 2.3.1.179). Catalysed by 3-oxoacyl-[acyl-carrier-protein] synthase II: fabF (CDIF630_01333).
(2) Acetoacetyl-[acp] <=> (3R)-3-Hydroxybutanoyl-[acyl-carrier protein]. (3R)-3-Hydroxybutanoyl-[acyl-carrier protein] + NADP+ <=> Acetoacetyl-[acp] + NADPH + H+ (R04533, EC 1.1.1.100). Catalysed by 3-oxoacyl-[acyl-carrier protein] reductase: fabG1 (CDIF630_01331), fabG2 (CDIF630_02830).
(3) (3R)-3-Hydroxybutanoyl-[acyl-carrier protein] <=> But-2-enoyl-[acyl-carrier protein]. (3R)-3-Hydroxybutanoyl-[acyl-carrier protein] <=> But-2-enoyl-[acyl-carrier protein] + H2O (R04428, EC 4.2.1.59). Catalysed by 3-hydroxyacyl-[acyl-carrier-protein] dehydratase: fabZ (CDIF630_00244).
(4) But-2-enoyl-[acyl-carrier protein] <=> Butyryl-[acp]. Butyryl-[acp] + NAD+ <=> But-2-enoyl-[acyl-carrier protein] + NADH + H+ (R04429, EC 1.3.1.9). Catalysed by enoyl-[acyl-carrier protein] reductase II: fabK (CDIF630_01329).
(5) Butyryl-[acp] + Malonyl-[acyl-carrier protein] => 3-Oxohexanoyl-[acp]. Butyryl-[acp] + Malonyl-[acyl-carrier protein] <=> 3-Oxohexanoyl-[acp] + CO2 + Acyl-carrier protein (R04952, EC 2.3.1.179). Catalysed by 3-oxoacyl-[acyl-carrier-protein] synthase II: fabF.
(6) 3-Oxohexanoyl-[acp] <=> (3R)-3-Hydroxyhexanoyl-[acyl-carrier protein]. (3R)-3-Hydroxyhexanoyl-[acyl-carrier protein] + NADP+ <=> 3-Oxohexanoyl-[acp] + NADPH + H+ (R04953, EC 1.1.1.100). Catalysed by 3-oxoacyl-[acyl-carrier protein] reductase: fabG1, fabG2.
(7) (3R)-3-Hydroxyhexanoyl-[acyl-carrier protein] <=> trans-Hex-2-enoyl-[acp]. (3R)-3-Hydroxyhexanoyl-[acyl-carrier protein] <=> trans-Hex-2-enoyl-[acp] + H2O (R04954, EC 4.2.1.59). Catalysed by 3-hydroxyacyl-[acyl-carrier-protein] dehydratase: fabZ.
(8) trans-Hex-2-enoyl-[acp] <=> Hexanoyl-[acp]. Hexanoyl-[acp] + NAD+ <=> trans-Hex-2-enoyl-[acp] + NADH + H+ (R04955, EC 1.3.1.9). Catalysed by enoyl-[acyl-carrier protein] reductase II: fabK.
(9) Hexanoyl-[acp] + Malonyl-[acyl-carrier protein] => 3-Oxooctanoyl-[acp]. Hexanoyl-[acp] + Malonyl-[acyl-carrier protein] <=> 3-Oxooctanoyl-[acp] + CO2 + Acyl-carrier protein (R04957, EC 2.3.1.179). Catalysed by 3-oxoacyl-[acyl-carrier-protein] synthase II: fabF.
(10) 3-Oxooctanoyl-[acp] <=> (3R)-3-Hydroxyoctanoyl-[acyl-carrier protein]. (3R)-3-Hydroxyoctanoyl-[acyl-carrier protein] + NADP+ <=> 3-Oxooctanoyl-[acp] + NADPH + H+ (R04536, EC 1.1.1.100). Catalysed by 3-oxoacyl-[acyl-carrier protein] reductase: fabG1, fabG2.
(11) (3R)-3-Hydroxyoctanoyl-[acyl-carrier protein] <=> trans-Oct-2-enoyl-[acp]. (3R)-3-Hydroxyoctanoyl-[acyl-carrier protein] <=> trans-Oct-2-enoyl-[acp] + H2O (R04537, EC 4.2.1.59). Catalysed by 3-hydroxyacyl-[acyl-carrier-protein] dehydratase: fabZ.
(12) trans-Oct-2-enoyl-[acp] <=> Octanoyl-[acp]. Octanoyl-[acp] + NAD+ <=> trans-Oct-2-enoyl-[acp] + NADH + H+ (R04958, EC 1.3.1.9). Catalysed by enoyl-[acyl-carrier protein] reductase II: fabK.
(13) Octanoyl-[acp] + Malonyl-[acyl-carrier protein] => 3-Oxodecanoyl-[acp]. Octanoyl-[acp] + Malonyl-[acyl-carrier protein] <=> 3-Oxodecanoyl-[acp] + CO2 + Acyl-carrier protein (R04960, EC 2.3.1.179). Catalysed by 3-oxoacyl-[acyl-carrier-protein] synthase II: fabF.
(14) 3-Oxodecanoyl-[acp] <=> (3R)-3-Hydroxydecanoyl-[acyl-carrier protein]. (3R)-3-Hydroxydecanoyl-[acyl-carrier protein] + NADP+ <=> 3-Oxodecanoyl-[acp] + NADPH (R04534, EC 1.1.1.100). Catalysed by 3-oxoacyl-[acyl-carrier protein] reductase: fabG1, fabG2.
(15) (3R)-3-Hydroxydecanoyl-[acyl-carrier protein] <=> trans-Dec-2-enoyl-[acp]. (3R)-3-Hydroxydecanoyl-[acyl-carrier protein] <=> trans-Dec-2-enoyl-[acp] + H2O (R04535, EC 4.2.1.59). Catalysed by 3-hydroxyacyl-[acyl-carrier-protein] dehydratase: fabZ.
(16) trans-Dec-2-enoyl-[acp] <=> Decanoyl-[acp]. Decanoyl-[acp] + NAD+ <=> trans-Dec-2-enoyl-[acp] + NADH + H+ (R04961, EC 1.3.1.9). Catalysed by enoyl-[acyl-carrier protein] reductase II: fabK.
(17) Decanoyl-[acp] + Malonyl-[acyl-carrier protein] => 3-Oxododecanoyl-[acp]. Decanoyl-[acp] + Malonyl-[acyl-carrier protein] <=> 3-Oxododecanoyl-[acp] + CO2 + Acyl-carrier protein (R04963, EC 2.3.1.179). Catalysed by 3-oxoacyl-[acyl-carrier-protein] synthase II: fabF.
(18) 3-Oxododecanoyl-[acp] <=> (3R)-3-Hydroxydodecanoyl-[acyl-carrier protein]. (3R)-3-Hydroxydodecanoyl-[acyl-carrier protein] + NADP+ <=> 3-Oxododecanoyl-[acp] + NADPH + H+ (R04964, EC 1.1.1.100). Catalysed by 3-oxoacyl-[acyl-carrier protein] reductase: fabG1, fabG2.
(19) (3R)-3-Hydroxydodecanoyl-[acyl-carrier protein] <=> trans-Dodec-2-enoyl-[acp]. (3R)-3-Hydroxydodecanoyl-[acyl-carrier protein] <=> trans-Dodec-2-enoyl-[acp] + H2O (R04965, EC 4.2.1.59). Catalysed by 3-hydroxyacyl-[acyl-carrier-protein] dehydratase: fabZ.
(20) trans-Dodec-2-enoyl-[acp] <=> Dodecanoyl-[acyl-carrier protein]. Dodecanoyl-[acyl-carrier protein] + NAD+ <=> trans-Dodec-2-enoyl-[acp] + NADH + H+ (R04724, EC 1.3.1.9). Catalysed by enoyl-[acyl-carrier protein] reductase II: fabK.
(21) Dodecanoyl-[acyl-carrier protein] + Malonyl-[acyl-carrier protein] => 3-Oxotetradecanoyl-[acp]. Dodecanoyl-[acyl-carrier protein] + Malonyl-[acyl-carrier protein] <=> 3-Oxotetradecanoyl-[acp] + CO2 + Acyl-carrier protein (R04726, EC 2.3.1.179). Catalysed by 3-oxoacyl-[acyl-carrier-protein] synthase II: fabF.
(22) 3-Oxotetradecanoyl-[acp] <=> (3R)-3-Hydroxytetradecanoyl-[acyl-carrier protein]. (3R)-3-Hydroxytetradecanoyl-[acyl-carrier protein] + NADP+ <=> 3-Oxotetradecanoyl-[acp] + NADPH + H+ (R04566, EC 1.1.1.100). Catalysed by 3-oxoacyl-[acyl-carrier protein] reductase: fabG1, fabG2.
(23) (3R)-3-Hydroxytetradecanoyl-[acyl-carrier protein] <=> trans-Tetradec-2-enoyl-[acp]. (3R)-3-Hydroxytetradecanoyl-[acyl-carrier protein] <=> trans-Tetradec-2-enoyl-[acp] + H2O (R04568, EC 4.2.1.59). Catalysed by 3-hydroxyacyl-[acyl-carrier-protein] dehydratase: fabZ.
(24) trans-Tetradec-2-enoyl-[acp] <=> Tetradecanoyl-[acp]. Tetradecanoyl-[acp] + NAD+ <=> trans-Tetradec-2-enoyl-[acp] + NADH + H+ (R04966, EC 1.3.1.9). Catalysed by enoyl-[acyl-carrier protein] reductase II: fabK.
(25) Tetradecanoyl-[acp] + Malonyl-[acyl-carrier protein] => 3-Oxohexadecanoyl-[acp]. Tetradecanoyl-[acp] + Malonyl-[acyl-carrier protein] <=> 3-Oxohexadecanoyl-[acp] + CO2 + Acyl-carrier protein (R04968, EC 2.3.1.179). Catalysed by 3-oxoacyl-[acyl-carrier-protein] synthase II: fabF.
(26) 3-Oxohexadecanoyl-[acp] <=> (3R)-3-Hydroxypalmitoyl-[acyl-carrier protein]. (3R)-3-Hydroxypalmitoyl-[acyl-carrier protein] + NADP+ <=> 3-Oxohexadecanoyl-[acp] + NADPH + H+ (R04543, EC 1.1.1.100). Catalysed by 3-oxoacyl-[acyl-carrier protein] reductase: fabG1, fabG2.
(27) (3R)-3-Hydroxypalmitoyl-[acyl-carrier protein] <=> trans-Hexadec-2-enoyl-[acp]. (3R)-3-Hydroxypalmitoyl-[acyl-carrier protein] <=> trans-Hexadec-2-enoyl-[acp] + H2O (R04544, EC 4.2.1.59). Catalysed by 3-hydroxyacyl-[acyl-carrier-protein] dehydratase: fabZ.
(28) trans-Hexadec-2-enoyl-[acp] <=> Hexadecanoyl-[acp]. Hexadecanoyl-[acp] + NAD+ <=> trans-Hexadec-2-enoyl-[acp] + NADH + H+ (R04969, EC 1.3.1.9). Catalysed by enoyl-[acyl-carrier protein] reductase II: fabK.

## Fatty acid biosynthesis, initiation (module M00082, complete in this genome)
(1) Acetyl-CoA <=> Malonyl-CoA. ATP + Acetyl-CoA + HCO3- <=> ADP + Orthophosphate + Malonyl-CoA (R00742, EC 6.4.1.2). Catalysed by acetyl-CoA carboxylase, biotin carboxylase subunit: accC (CDIF630_02142); acetyl-CoA carboxylase carboxyl transferase subunit alpha: accA (CDIF630_02140); acetyl-CoA carboxylase carboxyl transferase subunit beta: accD (CDIF630_02141); acetyl-CoA carboxylase biotin carboxyl carrier protein: accB (CDIF630_02143).
(2) Malonyl-CoA => Malonyl-[acyl-carrier protein]. Malonyl-CoA + Acyl-carrier protein <=> CoA + Malonyl-[acyl-carrier protein] (R01626, EC 2.3.1.39). Catalysed by [acyl-carrier-protein] S-malonyltransferase: fabD (CDIF630_01330).
(3) From the substrate of step 1: Acetyl-CoA => Acetyl-[acyl-carrier protein]. Reaction R01624. No gene is listed for this step.
(4) Acetyl-[acyl-carrier protein] + Malonyl-[acyl-carrier protein] => Acetoacetyl-[acp]. Reaction R04355 (fabF), as in step 1 of module M00083.
  Alternative to steps 3-4: Acetyl-CoA + Malonyl-[acyl-carrier protein] => Acetoacetyl-[acp]. Acetyl-CoA + Malonyl-[acyl-carrier protein] <=> Acetoacetyl-[acp] + CoA + CO2 (R10707, EC 2.3.1.180). Catalysed by 3-oxoacyl-[acyl-carrier-protein] synthase III: fabH (CDIF630_01328).

## Further reactions
  Acyl-[acyl-carrier protein] + Malonyl-[acyl-carrier protein] => 3-Oxoacyl-[acyl-carrier protein]. Acyl-[acyl-carrier protein] + Malonyl-[acyl-carrier protein] <=> 3-Oxoacyl-[acyl-carrier protein] + CO2 + Acyl-carrier protein (R02768, EC 2.3.1.179). Catalysed by 3-oxoacyl-[acyl-carrier-protein] synthase II: fabF.
  3-Oxoacyl-[acyl-carrier protein] <=> (3R)-3-Hydroxyacyl-[acyl-carrier protein]. (3R)-3-Hydroxyacyl-[acyl-carrier protein] + NADP+ <=> 3-Oxoacyl-[acyl-carrier protein] + NADPH + H+ (R02767, EC 1.1.1.100). Catalysed by 3-oxoacyl-[acyl-carrier protein] reductase: fabG1, fabG2.
  (3R)-3-Hydroxyacyl-[acyl-carrier protein] <=> trans-2,3-Dehydroacyl-[acyl-carrier protein]. (3R)-3-Hydroxyacyl-[acyl-carrier protein] <=> trans-2,3-Dehydroacyl-[acyl-carrier protein] + H2O (R10208, EC 4.2.1.59). Catalysed by 3-hydroxyacyl-[acyl-carrier-protein] dehydratase: fabZ.
  trans-2,3-Dehydroacyl-[acyl-carrier protein] <=> Acyl-[acyl-carrier protein]. Acyl-[acyl-carrier protein] + NAD+ <=> trans-2,3-Dehydroacyl-[acyl-carrier protein] + NADH + H+ (R01403, EC 1.3.1.9). Catalysed by enoyl-[acyl-carrier protein] reductase II: fabK.
  Hexadecanoyl-[acp] + Malonyl-[acyl-carrier protein] => 3-Oxostearoyl-[acp]. Hexadecanoyl-[acp] + Malonyl-[acyl-carrier protein] <=> 3-Oxostearoyl-[acp] + Acyl-carrier protein + CO2 (R07762, EC 2.3.1.179). Catalysed by 3-oxoacyl-[acyl-carrier-protein] synthase II: fabF.
  3-Oxostearoyl-[acp] <=> (3R)-3-Hydroxyoctadecanoyl-[acyl-carrier protein]. 3-Oxostearoyl-[acp] + NADPH + H+ <=> (3R)-3-Hydroxyoctadecanoyl-[acyl-carrier protein] + NADP+ (R07763, EC 1.1.1.100). Catalysed by 3-oxoacyl-[acyl-carrier protein] reductase: fabG1, fabG2.
  (3R)-3-Hydroxyoctadecanoyl-[acyl-carrier protein] <=> (2E)-Octadecenoyl-[acp]. (3R)-3-Hydroxyoctadecanoyl-[acyl-carrier protein] <=> (2E)-Octadecenoyl-[acp] + H2O (R07764, EC 2.3.1.-, 4.2.1.-). Catalysed by 3-hydroxyacyl-[acyl-carrier-protein] dehydratase: fabZ.
  (2E)-Octadecenoyl-[acp] <=> Octadecanoyl-[acyl-carrier protein]. (2E)-Octadecenoyl-[acp] + NADH + H+ <=> Octadecanoyl-[acyl-carrier protein] + NAD+ (R07765, EC 1.3.1.9). Catalysed by enoyl-[acyl-carrier protein] reductase II: fabK.

## Other genes on the map
  acpP1 (CDIF630_01202): acyl carrier protein (ACP) [K02078]
  acpP2 (CDIF630_01332): acyl carrier protein (ACP) [K02078]

## Modules complete in this genome
  Fatty acid biosynthesis, initiation (M00082)
  Fatty acid biosynthesis, elongation (M00083)
